Pathway: Biosynthesis of siderophore group nonribosomal peptides - Actinoalloteichus hymeniacidonis
KEGG pathway ahm01053
Organism: Actinoalloteichus hymeniacidonis (Prokaryotes > Bacteria > Actinomycetota > Actinoalloteichus)
The steps and any description are KEGG's general ones. This genome's genes are matched to them by orthology.
Class: Metabolism > Metabolism of terpenoids and polyketides

## Reactions
Chorismate <=> Isochorismate (R01717, EC 5.4.4.2). Catalysed by menaquinone-specific isochorismate synthase: TL08_02545.
2,3-Dihydroxybenzoate => Enterochelin. 6 ATP + 3 2,3-Dihydroxybenzoate + 3 L-Serine <=> Enterochelin + 6 AMP + 6 Diphosphate (R07644, EC 6.3.2.14). Catalysed by enterobactin synthetase component D / holo-[acyl-carrier protein] synthase: TL08_13720; 2,3-dihydroxybenzoate---[aryl-carrier protein] ligase: TL08_14445.
Isochorismate => Salicylate. Isochorismate <=> Salicylate + Pyruvate (R06602, EC 4.2.99.21). Catalysed by salicylate synthetase: TL08_14405.

## Other genes on the map
TL08_14435: amino acid adenylation enzyme/thioester reductase family protein [K12240; EC 6.2.1.69]
TL08_14425: thiazolinyl imide reductase [K12241]
